KBase model GCF_001269425.1: D-Glutamine and D-glutamate metabolism
Organism: Candidatus Palibaumannia cicadellinicola
3 reactions and 3 genes.
The model file names no subsystems; reactions are grouped by the subsystem or pathway that their identifiers have in BiGG, VMH, KEGG or MetaCyc, so a group may be only a fragment of its pathway.

reaction | equation | compartment | EC | gene rule | PMID
UDP-N-acetylmuramate:L-alanine ligase (ADP-forming) | ATP + L-Alanine + UDP-MurNAc -> ADP + Phosphate + H+ + UDP-N-acetylmuramoyl-L-alanine | cytosol | 6.3.2.8 | AB162_RS02240 | -
UDP-N-acetylmuramoyl-L-alanine:D-glutamate ligase(ADP-forming) | ATP + D-Glutamate + UDP-N-acetylmuramoyl-L-alanine -> ADP + Phosphate + H+ + UDP-N-acetylmuramoyl-L-alanyl-D-glutamate | cytosol | 6.3.2.9 | AB162_RS02255 | -
glutamate racemase | L-Glutamate <-> D-Glutamate | cytosol | 5.1.1.3 | AB162_RS00635 | -

Genes: AB162_RS02240, AB162_RS02255, AB162_RS00635